FAD biosynthesis in Nicotiana attenuata

Class: Cofactor biosynthesis. Proteins placed by automatic annotation (unreviewed entries).

Other members. Genes: RIBF2 (A4A49_24707, A0A1J6JAJ9)
